(R)-mevalonate biosynthesis in Pinus taeda

Class: Metabolic intermediate biosynthesis. Proteins placed by automatic annotation (unreviewed entries).

Other members. Genes: A0A482P4G2
